Organism: Vibrio aerogenes CECT 7868. Proteins placed by automatic annotation (unreviewed entries).

Sub-pathway: glutaryl-CoA from L-lysine
Step 6 of 6: dihydrolipoyllysine-residue succinyltransferase (EC 2.3.1.61). Genes: sucB (VA7868_04053, A0A1M6CRF8)
  N(6)-[(R)-dihydrolipoyl]-L-lysyl-[protein] + succinyl-CoA = N(6)-[(R)-S(8)-succinyldihydrolipoyl]-L-lysyl-[protein] + CoA [RHEA:15213]

Pathway: L-lysine degradation via saccharopine pathway (amino-acid degradation) in Vibrio aerogenes CECT 7868.
